A KEGG organism pathway
Organism: Leuconostoc garlicum (Prokaryotes > Bacteria > Bacilli > Leuconostoc)
Genes are placed on KEGG's reference pathway by orthology. The organism may not use every step.

## Reaction sequence 1
1. Pyruvate + Thiamin diphosphate => 2-(alpha-Hydroxyethyl)thiamine diphosphate. Pyruvate + Thiamin diphosphate <=> 2-(alpha-Hydroxyethyl)thiamine diphosphate + CO2 (R00014, EC 1.2.4.1). Catalysed by pyruvate dehydrogenase E1 component subunit alpha: A9176_04535; pyruvate dehydrogenase E1 component subunit beta: A9176_04540.
2. 2-(alpha-Hydroxyethyl)thiamine diphosphate + Enzyme N6-(lipoyl)lysine <=> [Dihydrolipoyllysine-residue acetyltransferase] S-acetyldihydrolipoyllysine + Thiamin diphosphate (R03270, EC 1.2.4.1). Catalysed by pyruvate dehydrogenase E1 component subunit alpha: A9176_04535; pyruvate dehydrogenase E1 component subunit beta: A9176_04540.
3. [Dihydrolipoyllysine-residue acetyltransferase] S-acetyldihydrolipoyllysine <=> Acetyl-CoA + Enzyme N6-(dihydrolipoyl)lysine. Acetyl-CoA + Enzyme N6-(dihydrolipoyl)lysine <=> CoA + [Dihydrolipoyllysine-residue acetyltransferase] S-acetyldihydrolipoyllysine (R02569, EC 2.3.1.12). Catalysed by pyruvate dehydrogenase E2 component (dihydrolipoyllysine-residue acetyltransferase): A9176_04545.
  Alternative to steps 1-3: Pyruvate => Acetyl-CoA. Pyruvate + CoA + NAD+ <=> Acetyl-CoA + CO2 + NADH + H+ (R00209, EC 1.2.1.104). Catalysed by pyruvate dehydrogenase E1 component subunit alpha: A9176_04535; pyruvate dehydrogenase E1 component subunit beta: A9176_04540; dihydrolipoyl dehydrogenase: A9176_04550; pyruvate dehydrogenase E2 component (dihydrolipoyllysine-residue acetyltransferase): A9176_04545.
4. Enzyme N6-(dihydrolipoyl)lysine <=> Enzyme N6-(lipoyl)lysine. Enzyme N6-(dihydrolipoyl)lysine + NAD+ <=> Enzyme N6-(lipoyl)lysine + NADH + H+ (R07618, EC 1.8.1.4). Catalysed by dihydrolipoyl dehydrogenase: A9176_04550.

## Reaction sequence 2
1. Acetyl-CoA <=> Acetyl phosphate. Acetyl-CoA + Orthophosphate <=> CoA + Acetyl phosphate (R00230, EC 2.3.1.8). Catalysed by phosphate acetyltransferase: A9176_05175.
2. Acetyl phosphate <=> Acetate. ATP + Acetate <=> ADP + Acetyl phosphate (R00315, EC 2.7.2.1). Catalysed by acetate kinase: A9176_01265, A9176_06215.

## Further reactions
  Phosphoenolpyruvate => Oxaloacetate. Orthophosphate + Oxaloacetate <=> H2O + Phosphoenolpyruvate + CO2 (R00345, EC 4.1.1.31). Catalysed by phosphoenolpyruvate carboxylase: A9176_04230.
  Phosphoenolpyruvate => Pyruvate. ATP + Pyruvate <=> ADP + Phosphoenolpyruvate (R00200, EC 2.7.1.40). Catalysed by pyruvate kinase: A9176_06130.
  Pyruvate => Acetyl phosphate. Pyruvate + Orthophosphate + Oxygen <=> Acetyl phosphate + Hydrogen peroxide + CO2 (R00207, EC 1.2.3.3). Catalysed by pyruvate oxidase: A9176_06265.
  Acetyl phosphate => Acetate. Acetyl phosphate + H2O <=> Acetate + Orthophosphate (R00317, EC 3.6.1.7). Catalysed by acylphosphatase: A9176_00635.
  Acetyl-CoA => Malonyl-CoA. ATP + Acetyl-CoA + HCO3- <=> ADP + Orthophosphate + Malonyl-CoA (R00742, EC 6.4.1.2). Catalysed by acetyl-CoA carboxylase, biotin carboxylase subunit: A9176_01085, A9176_06720; acetyl-CoA carboxylase carboxyl transferase subunit alpha: A9176_01075; acetyl-CoA carboxylase carboxyl transferase subunit beta: A9176_01080; acetyl-CoA carboxylase biotin carboxyl carrier protein: A9176_01095, A9176_06715.
  Pyruvate <=> (R)-Lactate. (R)-Lactate + Quinone <=> Pyruvate + Hydroquinone (R11591, EC 1.1.5.12). Catalysed by D-lactate dehydrogenase (quinone): A9176_07595.
  (R)-Lactate <=> Pyruvate. (R)-Lactate + NAD+ <=> Pyruvate + NADH + H+ (R00704, EC 1.1.1.28). Catalysed by D-lactate dehydrogenase (quinone): A9176_07595; D-lactate dehydrogenase: A9176_00705, A9176_01555, A9176_02450.
  Phosphoenolpyruvate => Pyruvate. Nucleoside triphosphate + Pyruvate <=> NDP + Phosphoenolpyruvate (R02320, EC 2.7.1.40). Catalysed by pyruvate kinase: A9176_06130.
  (S)-Malate => (S)-Lactate. (S)-Malate <=> (S)-Lactate + CO2 (R11074, EC 4.1.1.101). Catalysed by malolactic enzyme: A9176_06315.
  (S)-Lactate <=> Pyruvate. (S)-Lactate + NAD+ <=> Pyruvate + NADH + H+ (R00703, EC 1.1.1.27). Catalysed by L-lactate dehydrogenase: A9176_02895.
  Acetaldehyde <=> Acetyl-CoA. Acetaldehyde + CoA + NAD+ <=> Acetyl-CoA + NADH + H+ (R00228, EC 1.2.1.10). Catalysed by acetaldehyde dehydrogenase / alcohol dehydrogenase: A9176_02125.
  Ethanol <=> Acetaldehyde. Ethanol + NAD+ <=> Acetaldehyde + NADH + H+ (R00754, EC 1.1.1.1). Catalysed by acetaldehyde dehydrogenase / alcohol dehydrogenase: A9176_02125; alcohol dehydrogenase, propanol-preferring: A9176_01860.

This pathway is Pyruvate metabolism - Leuconostoc garlicum.
KEGG pathway lgc00620
Class: Metabolism > Carbohydrate metabolism

## Modules complete in this genome
  Phosphate acetyltransferase-acetate kinase pathway, acetyl-CoA => acetate (M00579)
  Pyruvate oxidation, pyruvate => acetyl-CoA (M00307)
